A KEGG organism pathway
Organism: Acinetobacter seifertii (Prokaryotes > Bacteria > other Gammaproteobacteria > Acinetobacter)
Genes are placed on KEGG's reference pathway by orthology. The organism may not use every step.

## Reaction sequence 1 (genes listed for only part of it)
1) L-Glutamate => 4-Aminobutanoate. Reaction R00261. No gene is listed for this step.
2) 4-Aminobutanoate <=> Succinate semialdehyde. 4-Aminobutanoate + 2-Oxoglutarate <=> Succinate semialdehyde + L-Glutamate (R01648, EC 2.6.1.19). Catalysed by 4-aminobutyrate aminotransferase: gabT (I8T81_01165); 4-aminobutyrate aminotransferase / (S)-3-amino-2-methylpropionate transaminase / 5-aminovalerate transaminase: I8T81_12445.
3) Succinate semialdehyde => Succinate. Succinate semialdehyde + NAD+ + H2O <=> Succinate + NADH + H+ (R00713, EC 1.2.1.16). Catalysed by succinate-semialdehyde dehydrogenase / glutarate-semialdehyde dehydrogenase: I8T81_01170, I8T81_14750. Alternatively: Succinate semialdehyde + NADP+ + H2O <=> Succinate + NADPH + H+ (R00714, EC 1.2.1.16, 1.2.1.79). Catalysed by succinate-semialdehyde dehydrogenase / glutarate-semialdehyde dehydrogenase: I8T81_01170, I8T81_14750.

## Further reactions
  L-Glutamate <=> Ammonia + 2-Oxoglutarate. L-Glutamate + NAD+ + H2O <=> 2-Oxoglutarate + Ammonia + NADH + H+ (R00243, EC 1.4.1.3). Catalysed by glutamate dehydrogenase (NAD(P)+): I8T81_01960.
  L-Glutamate <=> Ammonia + 2-Oxoglutarate. L-Glutamate + NADP+ + H2O <=> 2-Oxoglutarate + Ammonia + NADPH + H+ (R00248, EC 1.4.1.13, 1.4.1.3, 1.4.1.4). Catalysed by glutamate dehydrogenase (NAD(P)+): I8T81_01960; glutamate dehydrogenase (NADP+): gdhA (I8T81_13880); glutamate synthase (NADPH) large chain: gltB (I8T81_01700); glutamate synthase (NADPH) small chain: I8T81_01705.
  L-Glutamine + 2-Oxoglutarate => L-Glutamate. 2 L-Glutamate + NADP+ <=> L-Glutamine + 2-Oxoglutarate + NADPH + H+ (R00114, EC 1.4.1.13). Catalysed by glutamate synthase (NADPH) large chain: gltB; glutamate synthase (NADPH) small chain: I8T81_01705.
  L-Glutamate => L-Glutamine. ATP + L-Glutamate + Ammonia <=> ADP + Orthophosphate + L-Glutamine (R00253, EC 6.3.1.2). Catalysed by glutamine synthetase: glnA (I8T81_05650).
  L-Glutamine => Ammonia + L-Glutamate. L-Glutamine + H2O <=> L-Glutamate + Ammonia (R00256, EC 3.5.1.2, 3.5.1.38, 6.3.5.5). Catalysed by glutaminase: I8T81_14190; carbamoyl-phosphate synthase large subunit: carB (I8T81_04130); carbamoyl-phosphate synthase small subunit: carA (I8T81_04135); glutamin-(asparagin-)ase: I8T81_11255.
  L-Glutamine => Carbamoyl phosphate. 2 ATP + L-Glutamine + HCO3- + H2O <=> 2 ADP + Orthophosphate + L-Glutamate + Carbamoyl phosphate (R00575, EC 6.3.5.5). Catalysed by carbamoyl-phosphate synthase large subunit: carB; carbamoyl-phosphate synthase small subunit: carA.
  L-Glutamine => D-Glucosamine 6-phosphate. L-Glutamine + D-Fructose 6-phosphate <=> L-Glutamate + D-Glucosamine 6-phosphate (R00768, EC 2.6.1.16). Catalysed by glutamine---fructose-6-phosphate transaminase (isomerizing): glmS (I8T81_00440).
  L-Glutamine => 5-Phosphoribosylamine. 5-Phosphoribosylamine + Diphosphate + L-Glutamate <=> L-Glutamine + 5-Phospho-alpha-D-ribose 1-diphosphate + H2O (R01072, EC 2.4.2.14). Catalysed by amidophosphoribosyltransferase: purF (I8T81_06310).
  (S)-1-Pyrroline-5-carboxylate <=> L-Glutamate. (S)-1-Pyrroline-5-carboxylate + NAD+ + 2 H2O <=> L-Glutamate + NADH + H+ (R00707, EC 1.2.1.88). Catalysed by RHH-type transcriptional regulator, proline utilization regulon repressor / proline dehydrogenase / delta 1-pyrroline-5-carboxylate dehydrogenase: putA (I8T81_10900).
  (S)-1-Pyrroline-5-carboxylate <=> L-Glutamate. (S)-1-Pyrroline-5-carboxylate + NADP+ + 2 H2O <=> L-Glutamate + NADPH + H+ (R00708, EC 1.2.1.88). Catalysed by RHH-type transcriptional regulator, proline utilization regulon repressor / proline dehydrogenase / delta 1-pyrroline-5-carboxylate dehydrogenase: putA.
  L-Alanine <=> Pyruvate. L-Alanine + 2-Oxoglutarate <=> Pyruvate + L-Glutamate (R00258, EC 2.6.1.2). Catalysed by alanine-synthesizing transaminase: I8T81_11245.
  L-Aspartate <=> Oxaloacetate. L-Aspartate + 2-Oxoglutarate <=> Oxaloacetate + L-Glutamate (R00355, EC 2.6.1.1). Catalysed by aspartate aminotransferase: I8T81_05015, I8T81_15330.
  L-Aspartate => Oxaloacetate. L-Aspartate + H2O + Oxygen <=> Oxaloacetate + Ammonia + Hydrogen peroxide (R00357, EC 1.4.3.16). Catalysed by L-aspartate oxidase: nadB (I8T81_04930).
  L-Aspartate => L-Alanine. L-Aspartate <=> L-Alanine + CO2 (R00397, EC 4.1.1.12). Catalysed by aspartate 4-decarboxylase: I8T81_06570.
  L-Asparagine => L-Aspartate. L-Asparagine + H2O <=> L-Aspartate + Ammonia (R00485, EC 3.5.1.1, 3.5.1.38). Catalysed by L-asparaginase: I8T81_16600; glutamin-(asparagin-)ase: I8T81_11255.
  L-Aspartate => Fumarate. L-Aspartate <=> Fumarate + Ammonia (R00490, EC 4.3.1.1). Catalysed by aspartate ammonia-lyase: I8T81_10080.
  L-Aspartate <=> D-Aspartate (R00491, EC 5.1.1.13). Catalysed by aspartate racemase: I8T81_02020.
  L-Aspartate => N6-(1,2-Dicarboxyethyl)-AMP. GTP + IMP + L-Aspartate <=> GDP + Orthophosphate + N6-(1,2-Dicarboxyethyl)-AMP (R01135, EC 6.3.4.4). Catalysed by adenylosuccinate synthase: I8T81_13200.
  N6-(1,2-Dicarboxyethyl)-AMP => Fumarate. N6-(1,2-Dicarboxyethyl)-AMP <=> Fumarate + AMP (R01083, EC 4.3.2.2). Catalysed by adenylosuccinate lyase: purB (I8T81_05375).
  L-Aspartate => N-Carbamoyl-L-aspartate. Carbamoyl phosphate + L-Aspartate <=> Orthophosphate + N-Carbamoyl-L-aspartate (R01397, EC 2.1.3.2). Catalysed by aspartate carbamoyltransferase catalytic subunit: I8T81_13130.
  L-Aspartate => N-(L-Arginino)succinate. ATP + L-Citrulline + L-Aspartate <=> AMP + Diphosphate + N-(L-Arginino)succinate (R01954, EC 6.3.4.5). Catalysed by argininosuccinate synthase: argG (I8T81_13650).
  N-(L-Arginino)succinate => Fumarate. N-(L-Arginino)succinate <=> Fumarate + L-Arginine (R01086, EC 4.3.2.1). Catalysed by argininosuccinate lyase: argH (I8T81_17440).

## Compounds on the reference map, across all species
Ammonia; Pyruvate; L-Glutamate; 2-Oxoglutarate; Oxaloacetate; L-Alanine; Succinate; L-Aspartate; L-Glutamine; Fumarate; L-Asparagine; Citrate; Carbamoyl phosphate; Succinate semialdehyde; 4-Aminobutanoate; D-Glucosamine 6-phosphate; D-Aspartate; N-Carbamoyl-L-aspartate; 2-Oxoglutaramate; N-Acetyl-L-aspartate; 2-Oxosuccinamate; 5-Phosphoribosylamine; N-(L-Arginino)succinate; N6-(1,2-Dicarboxyethyl)-AMP; (S)-1-Pyrroline-5-carboxylate; N-Acetylaspartylglutamate; beta-Citryl-L-glutamate; N-Acetylaspartylglutamylglutamate

This pathway is Alanine, aspartate and glutamate metabolism - Acinetobacter seifertii.
KEGG pathway asei00250
Class: Metabolism > Amino acid metabolism

## Related pathways
  Glycolysis / Gluconeogenesis; Citrate cycle (TCA cycle); Arginine biosynthesis; Purine metabolism; Pyrimidine metabolism; Glycine, serine and threonine metabolism; Monobactam biosynthesis; Lysine biosynthesis; Arginine and proline metabolism; Histidine metabolism; beta-Alanine metabolism; Cyanoamino acid metabolism; D-Amino acid metabolism; Glutathione metabolism; Amino sugar and nucleotide sugar metabolism; Pyruvate metabolism; Glyoxylate and dicarboxylate metabolism; Butanoate metabolism; C5-Branched dibasic acid metabolism; Nicotinate and nicotinamide metabolism; Pantothenate and CoA biosynthesis; Porphyrin metabolism; Nitrogen metabolism
